# Lysine biosynthesis - Halomonas sp. R57-5
KEGG pathway ham00300
Organism: Halomonas sp. R57-5 (Prokaryotes > Bacteria > other Gammaproteobacteria > Halomonas)
Projected from a reference pathway through KEGG orthologs, so not all of it need apply to this organism.
Class: Metabolism > Amino acid metabolism

[Lysine biosynthesis, succinyl-DAP pathway, aspartate => lysine (module M00016, complete in this genome)]
Step 1: L-Aspartate => 4-Phospho-L-aspartate. ATP + L-Aspartate <=> ADP + 4-Phospho-L-aspartate (R00480, EC 2.7.2.4). Catalysed by aspartate kinase: HALO3833.
Step 2: 4-Phospho-L-aspartate => L-Aspartate 4-semialdehyde. L-Aspartate 4-semialdehyde + Orthophosphate + NADP+ <=> 4-Phospho-L-aspartate + NADPH + H+ (R02291, EC 1.2.1.11). Catalysed by aspartate-semialdehyde dehydrogenase: HALO2198.
Step 3: L-Aspartate 4-semialdehyde => (2S,4S)-4-Hydroxy-2,3,4,5-tetrahydrodipicolinate. L-Aspartate 4-semialdehyde + Pyruvate <=> (2S,4S)-4-Hydroxy-2,3,4,5-tetrahydrodipicolinate + H2O (R10147, EC 4.3.3.7). Catalysed by 4-hydroxy-tetrahydrodipicolinate synthase: HALO3537, HALO1551, HALO1070.
Step 4: (2S,4S)-4-Hydroxy-2,3,4,5-tetrahydrodipicolinate => 2,3,4,5-Tetrahydrodipicolinate. 2,3,4,5-Tetrahydrodipicolinate + NAD+ + H2O <=> (2S,4S)-4-Hydroxy-2,3,4,5-tetrahydrodipicolinate + NADH + H+ (R04198, EC 1.17.1.8). Catalysed by 4-hydroxy-tetrahydrodipicolinate reductase: HALO4215. Alternatively: 2,3,4,5-Tetrahydrodipicolinate + NADP+ + H2O <=> (2S,4S)-4-Hydroxy-2,3,4,5-tetrahydrodipicolinate + NADPH + H+ (R04199, EC 1.17.1.8). Catalysed by 4-hydroxy-tetrahydrodipicolinate reductase: HALO4215.
Step 5: 2,3,4,5-Tetrahydrodipicolinate => N-Succinyl-2-L-amino-6-oxoheptanedioate. Succinyl-CoA + 2,3,4,5-Tetrahydrodipicolinate + H2O <=> CoA + N-Succinyl-2-L-amino-6-oxoheptanedioate (R04365, EC 2.3.1.117). Catalysed by 2,3,4,5-tetrahydropyridine-2,6-dicarboxylate N-succinyltransferase: HALO4071.
Step 6: N-Succinyl-2-L-amino-6-oxoheptanedioate <=> N-Succinyl-LL-2,6-diaminoheptanedioate. N-Succinyl-LL-2,6-diaminoheptanedioate + 2-Oxoglutarate <=> N-Succinyl-2-L-amino-6-oxoheptanedioate + L-Glutamate (R04475, EC 2.6.1.17). Catalysed by acetylornithine/N-succinyldiaminopimelate aminotransferase: HALO1437; N-succinyldiaminopimelate aminotransferase: HALO4069.
Step 7: N-Succinyl-LL-2,6-diaminoheptanedioate => LL-2,6-Diaminoheptanedioate. N-Succinyl-LL-2,6-diaminoheptanedioate + H2O <=> Succinate + LL-2,6-Diaminoheptanedioate (R02734, EC 3.5.1.18). Catalysed by succinyl-diaminopimelate desuccinylase: HALO4072.
Step 8: LL-2,6-Diaminoheptanedioate <=> meso-2,6-Diaminoheptanedioate (R02735, EC 5.1.1.7). Catalysed by diaminopimelate epimerase: HALO0145.
Step 9: meso-2,6-Diaminoheptanedioate => L-Lysine. meso-2,6-Diaminoheptanedioate <=> L-Lysine + CO2 (R00451, EC 4.1.1.20). Catalysed by diaminopimelate decarboxylase: HALO0144.

[Further reactions]
meso-2,6-Diaminoheptanedioate => UDP-N-acetylmuramoyl-L-alanyl-gamma-D-glutamyl-meso-2,6-diaminopimelate. ATP + UDP-N-acetylmuramoyl-L-alanyl-D-glutamate + meso-2,6-Diaminoheptanedioate <=> ADP + Orthophosphate + UDP-N-acetylmuramoyl-L-alanyl-gamma-D-glutamyl-meso-2,6-diaminopimelate (R02788, EC 6.3.2.13). Catalysed by UDP-N-acetylmuramoyl-L-alanyl-D-glutamate--2,6-diaminopimelate ligase: HALO2930.
UDP-N-acetylmuramoyl-L-alanyl-gamma-D-glutamyl-meso-2,6-diaminopimelate => UDP-N-acetylmuramoyl-L-alanyl-D-glutamyl-6-carboxy-L-lysyl-D-alanyl-D-alanine. ATP + UDP-N-acetylmuramoyl-L-alanyl-gamma-D-glutamyl-meso-2,6-diaminopimelate + D-Alanyl-D-alanine <=> ADP + Orthophosphate + UDP-N-acetylmuramoyl-L-alanyl-D-glutamyl-6-carboxy-L-lysyl-D-alanyl-D-alanine (R04617, EC 6.3.2.10). Catalysed by UDP-N-acetylmuramoyl-tripeptide--D-alanyl-D-alanine ligase: HALO2929.
L-Homoserine <=> L-Aspartate 4-semialdehyde. L-Homoserine + NAD+ <=> L-Aspartate 4-semialdehyde + NADH + H+ (R01773, EC 1.1.1.3). Catalysed by homoserine dehydrogenase: HALO4113.
L-Homoserine <=> L-Aspartate 4-semialdehyde. L-Homoserine + NADP+ <=> L-Aspartate 4-semialdehyde + NADPH + H+ (R01775, EC 1.1.1.3). Catalysed by homoserine dehydrogenase: HALO4113.

[Modules complete in this genome]
Lysine biosynthesis, succinyl-DAP pathway, aspartate => lysine (M00016)
